Benzoate degradation - Pectobacterium peruviense
KEGG pathway ppeu00362
Organism: Pectobacterium peruviense (Prokaryotes > Bacteria > Enterobacteria > Pectobacterium)
Projected from a reference pathway through KEGG orthologs, so not all of it need apply to this organism.
Class: Metabolism > Xenobiotics biodegradation and metabolism

[Reactions]
  Cyclohexane-1-carboxylate => trans-4-Hydroxycyclohexanecarboxylate. Cyclohexane-1-carboxylate + 2 Reduced ferredoxin + Oxygen + 2 H+ <=> trans-4-Hydroxycyclohexanecarboxylate + 2 Oxidized ferredoxin + H2O (R13327, EC 1.14.15.40). Catalysed by ferredoxin, 2Fe-2S: fdx (DUT67_06310).
  2-Hydroxymuconate <=> gamma-Oxalocrotonate (R03966, EC 5.3.2.6). Catalysed by 4-oxalocrotonate tautomerase: pptA (DUT67_10770), DUT67_18105.
  3-Oxoadipyl-CoA => Succinyl-CoA + Acetyl-CoA. Succinyl-CoA + Acetyl-CoA <=> CoA + 3-Oxoadipyl-CoA (R00829, EC 2.3.1.16). Catalysed by acetyl-CoA acyltransferase: fadI (DUT67_07130), fadA (DUT67_20990).
  3-Carboxy-cis,cis-muconate => 2-Carboxy-2,5-dihydro-5-oxofuran-2-acetate. 2-Carboxy-2,5-dihydro-5-oxofuran-2-acetate <=> 3-Carboxy-cis,cis-muconate (R03307, EC 5.5.1.2). Catalysed by 3-carboxy-cis,cis-muconate cycloisomerase: DUT67_13530.
  2-Carboxy-2,5-dihydro-5-oxofuran-2-acetate <=> 2-Oxo-2,3-dihydrofuran-5-acetate. 2-Carboxy-2,5-dihydro-5-oxofuran-2-acetate <=> 2-Oxo-2,3-dihydrofuran-5-acetate + CO2 (R03470, EC 4.1.1.44). Catalysed by 4-carboxymuconolactone decarboxylase: DUT67_07635.
  Parapyruvate => Pyruvate. Parapyruvate <=> 2 Pyruvate (R00008, EC 4.1.3.17). Catalysed by 4-hydroxy-4-methyl-2-oxoglutarate aldolase: DUT67_17625.
  3-Hydroxypimeloyl-CoA => 3-Oxopimeloyl-CoA. 3-Hydroxypimeloyl-CoA + NAD+ <=> 3-Oxopimeloyl-CoA + NADH + H+ (R05305, EC 1.1.1.35). Catalysed by 3-hydroxyacyl-CoA dehydrogenase / enoyl-CoA hydratase / 3-hydroxybutyryl-CoA epimerase: fadJ (DUT67_07135); 3-hydroxyacyl-CoA dehydrogenase / enoyl-CoA hydratase / 3-hydroxybutyryl-CoA epimerase / enoyl-CoA isomerase: fadB (DUT67_20985).
  3-Oxopimeloyl-CoA => Glutaryl-CoA. 3-Oxopimeloyl-CoA + CoA <=> Glutaryl-CoA + Acetyl-CoA (R05586, EC 2.3.1.16). Catalysed by acetyl-CoA acyltransferase: fadI, fadA.
  Crotonoyl-CoA => (S)-3-Hydroxybutanoyl-CoA. (S)-3-Hydroxybutanoyl-CoA <=> Crotonoyl-CoA + H2O (R03026, EC 4.2.1.17). Catalysed by 3-hydroxyacyl-CoA dehydrogenase / enoyl-CoA hydratase / 3-hydroxybutyryl-CoA epimerase: fadJ; 3-hydroxyacyl-CoA dehydrogenase / enoyl-CoA hydratase / 3-hydroxybutyryl-CoA epimerase / enoyl-CoA isomerase: fadB.
  Acetoacetyl-CoA => Acetyl-CoA. 2 Acetyl-CoA <=> CoA + Acetoacetyl-CoA (R00238, EC 2.3.1.16, 2.3.1.9). Catalysed by acetyl-CoA C-acetyltransferase: DUT67_15825; acetyl-CoA acyltransferase: fadI, fadA.
  4-Carboxy-4-hydroxy-2-oxoadipate <=> Oxaloacetate + Pyruvate (R00350, EC 4.1.3.17). Catalysed by 4-hydroxy-4-methyl-2-oxoglutarate aldolase: DUT67_17625.
